Pathway: Proteasome - Myxocyprinus asiaticus (Chinese sucker)
KEGG pathway masi03050
Organism: Myxocyprinus asiaticus (Chinese sucker) (Eukaryotes > Animals > Fishes > Cypriniformes)
The steps and any description are KEGG's general ones. This genome's genes are matched to them by orthology.
Class: Genetic Information Processing > Folding, sorting and degradation

Genes
- psma1 (127435743): proteasome subunit alpha type-1 [K02725; EC 3.4.25.1]
- 127437529: proteasome subunit alpha type-1 [K02725; EC 3.4.25.1]
- 127420825: proteasome subunit alpha type-2-like [K02726; EC 3.4.25.1]
- 127425377: proteasome subunit alpha type-2-like [K02726; EC 3.4.25.1]
- psma2a (127452738): proteasome subunit alpha type-2 [K02726; EC 3.4.25.1]
- 127454034: proteasome subunit alpha type-2-like [K02726; EC 3.4.25.1]
- 127411469: proteasome subunit alpha type-3 [K02727; EC 3.4.25.1]
- 127454748: proteasome subunit alpha type-3-like [K02727; EC 3.4.25.1]
- 127435582: proteasome subunit alpha type-4 [K02728; EC 3.4.25.1]
- 127437153: proteasome subunit alpha type-4-like [K02728; EC 3.4.25.1]
- 127426435: proteasome subunit alpha type-5-like [K02729; EC 3.4.25.1]
- 127428157: proteasome subunit alpha type-5 [K02729; EC 3.4.25.1]
- psma6b (127410129): proteasome subunit alpha type-6 isoform X1 [K02730; EC 3.4.25.1]
- 127410826: proteasome subunit alpha type-6-like [K02730; EC 3.4.25.1]
- 127416112: proteasome subunit alpha type-6 isoform X1 [K02730; EC 3.4.25.1]
- 127421837: proteasome subunit alpha type-6-like isoform X1 [K02730; EC 3.4.25.1]
- 127430072: proteasome subunit alpha type-6-like [K02730; EC 3.4.25.1]
- psma6a (127455133): proteasome subunit alpha type-6a [K02730; EC 3.4.25.1]
- psma8 (127409832): proteasome subunit alpha-type 8 [K02731; EC 3.4.25.1]
- 127416538: proteasome subunit alpha type-7 [K02731; EC 3.4.25.1]
- 127412329: proteasome subunit beta type-1-B-like [K02732; EC 3.4.25.1]
- 127413633: proteasome subunit beta type-1-B [K02732; EC 3.4.25.1]
- 127421453: proteasome subunit beta type-2-like [K02734; EC 3.4.25.1]
- 127425525: proteasome subunit beta type-2-like [K02734; EC 3.4.25.1]
- psmb3 (127445743): proteasome subunit beta type-3 [K02735; EC 3.4.25.1]
- 127449240: proteasome subunit beta type-3-like [K02735; EC 3.4.25.1]
- 127421345: proteasome subunit beta type-4-like [K02736; EC 3.4.25.1]
- 127425356: proteasome subunit beta type-4-like [K02736; EC 3.4.25.1]
- 127440651: proteasome subunit beta type-5-like [K02737; EC 3.4.25.1]
- 127442335: proteasome subunit beta type-5-like [K02737; EC 3.4.25.1]
- 127419341: proteasome subunit beta type-6-like [K02738; EC 3.4.25.1]
- 127419841: proteasome subunit beta type-6-like isoform X1 [K02738; EC 3.4.25.1]
- 127421106: proteasome subunit beta type-6-B like protein-like [K02738; EC 3.4.25.1]
- 127421107: proteasome subunit beta type-6-A like protein-like isoform X1 [K02738; EC 3.4.25.1]
- 127424962: proteasome subunit beta type-6-A like protein [K02738; EC 3.4.25.1]
- psmb10 (127420757): proteasome subunit beta type-10 [K02739; EC 3.4.25.1]
- 127421101: proteasome subunit beta type-7-like [K02739; EC 3.4.25.1]
- 127421104: proteasome subunit beta type-7-like [K02739; EC 3.4.25.1]
- 127428800: proteasome subunit beta type-7-like isoform X1 [K02739; EC 3.4.25.1]
- 127430789: proteasome subunit beta type-7-like isoform X1 [K02739; EC 3.4.25.1]
- 127421102: proteasome subunit beta type-8-like [K02740; EC 3.4.25.1]
- 127421103: proteasome subunit beta type-8-like [K02740; EC 3.4.25.1]
- 127421105: proteasome subunit beta type-9-like [K02741; EC 3.4.25.1]
- 127421108: proteasome subunit beta type-9-like [K02741; EC 3.4.25.1]
- 127424961: proteasome subunit beta type-9-like [K02741; EC 3.4.25.1]
- psmd14 (127425834): 26S proteasome non-ATPase regulatory subunit 14 [K03030]
- 127428071: 26S proteasome non-ATPase regulatory subunit 14 [K03030]
- psmd8 (127416772): 26S proteasome non-ATPase regulatory subunit 8 [K03031]
- psmd3 (127421063): 26S proteasome non-ATPase regulatory subunit 3 [K03033]
- psmd12 (127449322): 26S proteasome regulatory subunit N5 [K03035]
- psmd13 (127435905): 26S proteasome non-ATPase regulatory subunit 13 [K03039]
- 127416101: 26S proteasome regulatory subunit 4 [K03062]
- 127436954: interferon gamma [K04687]
- 127442126: 26S proteasome non-ATPase regulatory subunit 9-like isoform X1 [K06693]
- 127423115: proteasome activator complex subunit 3-like [K06698]
- 127427003: proteasome activator complex subunit 3-like [K06698]
- 127411860: proteasome activator complex subunit 4A-like [K06699]
- 127422761: proteasome activator complex subunit 4B-like isoform X1 [K06699]
- 127427459: proteasome activator complex subunit 4B isoform X1 [K06699]
- 127446436: proteasome inhibitor PI31 subunit-like [K06700]
- 127448912: proteasome inhibitor PI31 subunit-like [K06700]
- 127421356: 26S proteasome complex subunit SEM1 [K10881]
- 127425064: 26S proteasome complex subunit SEM1 [K10881]
- psmb11b (127418929): proteasome subunit beta type-11b [K11598; EC 3.4.25.1]
- 127419659: proteasome subunit beta type-11-like [K11598; EC 3.4.25.1]
- psmb11a (127442730): proteasome subunit beta type-11a [K11598; EC 3.4.25.1]
